One subsystem of Gut microbiome atlas model msp_0440, a genome-scale metabolic model of unclassified Roseburia (metagenomic species pangenome msp_0440): 7 reactions.
The model file names no subsystems; reactions are grouped by the subsystem or pathway that their identifiers have in BiGG, VMH, KEGG or MetaCyc, so a group may be only a fragment of its pathway.

- H2O + Benzoyl phosphate => Phosphate + 2 H+ + Benzoate in the cytosol. Benzoyl phosphate phosphohydrolase (EC 3.6.1.7), no gene assigned.
- 2 H2O + Cyanobenzene <=> NH3 + Benzoate in the cytosol. Nitrile aminohydrolase (EC 3.5.5.1), no gene assigned.
- H+ + Benzoylformate => CO2 + Benzaldehyde in the cytosol. benzoylformate carboxy-lyase (EC 4.1.1.7), no gene assigned.
- H+ + 4-Hydroxybenzoylformate => CO2 + p-Hydroxybenzaldehyde in the cytosol. 4-Hydroxybenzoylformate carboxy-lyase (EC 4.1.1.7), no gene assigned.
- NADPH + H+ + Chinone => NADP + Quinol in the cytosol. NADPH:p-benzoquinone oxidoreductase (EC 1.6.5.6, 1.6.5.2), no gene assigned.
- H2O + Benzamide => NH3 + Benzoate in the cytosol. Acylamide aminohydrolase (EC 3.5.1.4), no gene assigned.
- Acetyl-CoA + 3-Hydroxy-5-oxohexanoate <=> Acetate + 3-Hydroxy-5-oxohexanoyl-CoA in the cytosol. 3-hydroxy-5-oxohexanoyl-CoA:acetate CoA-transferase (EC 2.8.3.8), no gene assigned.

Subsystem: Aminobenzoate degradation